(S)-allantoin degradation in Paramesorhizobium deserti

Class: Nitrogen metabolism. Proteins placed by automatic annotation (unreviewed entries).

Sub-pathway: (S)-ureidoglycolate from allantoate (aminidohydrolase route)
Step 1 of 1: allantoicase (EC 3.5.3.4). Genes: alc (ATN84_02445, A0A135HZM6)
  allantoate + H2O = (S)-ureidoglycolate + urea [RHEA:11016]

Not placed at a step:
Member: ureidoglycolate lyase (EC 4.3.2.3). Genes: allA (ATN84_00590, A0A135HYQ2)
  (S)-ureidoglycolate = urea + glyoxylate [RHEA:11304]
